Spermidine biosynthesis in Acidovorax soli

Class: Amine and polyamine biosynthesis. Proteins placed by automatic annotation (unreviewed entries).

Sub-pathway: spermidine from putrescine
Step 1 of 1: spermidine synthase (EC 2.5.1.16). Genes: speE (SAMN05421875_10844, A0A1H3ZMM4), speE (HNP48_000601, A0A7X0P9S8)
  S-adenosyl 3-(methylsulfanyl)propylamine + putrescine = S-methyl-5'-thioadenosine + spermidine + H(+) [RHEA:12721]
